Organism: Anacardium occidentale
Source: CashewCyc enzyme list, placed on PMN pathways by enzyme name (computationally predicted pathway/genome database)

Steps:
1. dioxygen + H2O + putrescine => ammonium + hydrogen peroxide + 4-aminobutanal (EC 1.4.3.10)
   enzyme: putrescine oxidase, encoded by Anaoc.0008s0463
2. 4-aminobutanal <=> 1-pyrroline + H2O (EC 2.6.1.82; spontaneous)
3. 4-aminobutanal + NAD+ + H2O => 4-aminobutanoate + NADH + 2 H+ (EC 1.2.1.19)
   no enzyme is linked to this step in the database
   follows step 1

Genes (1): Anaoc.0008s0463

Pathway name: putrescine degradation IV

Identifier: PWY-2
Pathway class: Putrescine Degradation
Evidence in the reference record: experimental
References: PMID 9681017

Summary (from the reference record of this pathway):
General Backround Polyamines (the most common of which are putrescine, spermidine and spermine), a group of positively charged small molecules present in virtually in all living organisms, have been implicated in many biological processes, including binding to nucleic acids, stabilizing membranes, and stimulating several enzymes [PMID 3157043, 4873311, 1409623, 2185470]. Although polyamines are clearly necessary for optimal cell growth, a surplus of polyamines can cause inhibition of growth and protein synthesis [PMID 8223591], and thus a balance is desired between the production and breakdown of polyamines About This Pathway The unique feature of this pathway is the enzyme catalyzing the first step, a H2O2-generating copper-containing amine oxidase that acts upon putrescine.
